Vitamin digestion and absorption - Tetrahymena thermophila
KEGG pathway tet04977
Organism: Tetrahymena thermophila (Eukaryotes > Protists > Alveolates > Ciliates)
Genes are placed on KEGG's reference pathway by orthology. The organism may not use every step.
Class: Organismal Systems > Digestive system

Vitamins are a diverse and chemically unrelated group of organic substances that share a common feature of being essential for normal health and well-being. They catalyze numerous biochemical reactions. Because humans and other mammals cannot synthesize these compounds (except for some synthesis of niacin), they must obtain them from exogenous sources via intestinal absorption. Vitamins are classified based on their solubility in water or fat. Most of the water-soluble vitamins are transported across the small intestinal membrane by carrier-mediated mechanisms, but vitamin B12, cobalamin, is transported by a receptor-mediated mechanism. Intestinal absorption of fat-soluble vitamins requires all of the processes needed for fat absorption. After digestion, these vitamins and the products of pancreatic hydrolysis of triglycerides (TG) are emulsified by bile salts to form mixed micelles which are taken up by intestinal enterocytes and incorporated into chylomicrons (CM). CM are then secreted into the lymphatic system, and finally moves into the plasma.

Genes:
* TTHERM_00013500: LMBR1-like motif protein [K14617]
* TTHERM_000446069: LMBR1-like motif protein [K14617]
* TTHERM_000499578: LMBR1-like motif protein [K14617]
* TTHERM_01054230: LMBR1-like motif protein [K14617]
* TTHERM_00137850: ABC transporter C family protein [K05665; EC 7.6.2.3]
* TTHERM_00942770: ABC transporter C family protein [K05665; EC 7.6.2.3]
* TTHERM_00951730: ABC transporter C family protein [K05665; EC 7.6.2.3]
